Inositol phosphate metabolism - Lingula anatina
KEGG pathway lak00562
Organism: Lingula anatina (Eukaryotes > Animals > other Protostomes > Brachiopoda)
The steps and any description are KEGG's general ones. This genome's genes are matched to them by orthology.
Class: Metabolism > Carbohydrate metabolism

Inositol phosphate metabolism, PI=> PIP2 => Ins(1,4,5)P3 => Ins(1,3,4,5)P4 (module M00130, complete in this genome):
1) 1-Phosphatidyl-D-myo-inositol => 1-Phosphatidyl-1D-myo-inositol 4-phosphate. ATP + 1-Phosphatidyl-D-myo-inositol <=> ADP + 1-Phosphatidyl-1D-myo-inositol 4-phosphate (R03361, EC 2.7.1.67). Catalysed by phosphatidylinositol 4-kinase A: 106156926, 106157120; phosphatidylinositol 4-kinase type 2: 106165704; phosphatidylinositol 4-kinase B: LOC106154897 (106154897).
2) 1-Phosphatidyl-1D-myo-inositol 4-phosphate => 1-Phosphatidyl-D-myo-inositol 4,5-bisphosphate. ATP + 1-Phosphatidyl-1D-myo-inositol 4-phosphate <=> ADP + 1-Phosphatidyl-D-myo-inositol 4,5-bisphosphate (R03469, EC 2.7.1.68). Catalysed by 1-phosphatidylinositol-4-phosphate 5-kinase: 106152776.
3) 1-Phosphatidyl-D-myo-inositol 4,5-bisphosphate => D-myo-Inositol 1,4,5-trisphosphate. 1-Phosphatidyl-D-myo-inositol 4,5-bisphosphate + H2O <=> D-myo-Inositol 1,4,5-trisphosphate + 1,2-Diacyl-sn-glycerol (R03435, EC 3.1.4.11). Catalysed by phosphatidylinositol phospholipase C, gamma-1: LOC106152397 (106152397); phosphatidylinositol phospholipase C, delta: 106162304, 106170687; phosphatidylinositol phospholipase C, beta: 106156684, 106156685, 106161296, 106163140; phosphatidylinositol phospholipase C, epsilon: 106171793.
4) D-myo-Inositol 1,4,5-trisphosphate => 1D-myo-Inositol 1,3,4,5-tetrakisphosphate. ATP + D-myo-Inositol 1,4,5-trisphosphate <=> ADP + 1D-myo-Inositol 1,3,4,5-tetrakisphosphate (R03433, EC 2.7.1.127). Catalysed by 1D-myo-inositol-triphosphate 3-kinase: LOC106173514 (106173514).

Inositol phosphate metabolism, Ins(1,3,4,5)P4 => Ins(1,3,4)P3 => myo-inositol (module M00131, complete in this genome):
1) 1D-myo-Inositol 1,3,4,5-tetrakisphosphate => 1D-myo-Inositol 1,3,4-trisphosphate. 1D-myo-Inositol 1,3,4,5-tetrakisphosphate + H2O <=> 1D-myo-Inositol 1,3,4-trisphosphate + Orthophosphate (R03430, EC 3.1.3.56). Catalysed by inositol polyphosphate 5-phosphatase INPP5A: 106179883; inositol polyphosphate 5-phosphatase INPP5J/K: 106168966.
2) 1D-myo-Inositol 1,3,4-trisphosphate => D-myo-Inositol 3,4-bisphosphate. 1D-myo-Inositol 1,3,4-trisphosphate + H2O <=> D-myo-Inositol 3,4-bisphosphate + Orthophosphate (R03427, EC 3.1.3.57). Catalysed by inositol polyphosphate 1-phosphatase: 106157083, 106159956, 106160005.
3) D-myo-Inositol 3,4-bisphosphate => 1D-myo-Inositol 3-phosphate. D-myo-Inositol 3,4-bisphosphate + H2O <=> 1D-myo-Inositol 3-phosphate + Orthophosphate (R04372, EC 3.1.3.66). Catalysed by inositol polyphosphate-4-phosphatase: 106161392, 106176116.
4) 1D-myo-Inositol 3-phosphate => myo-Inositol. 1D-myo-Inositol 3-phosphate + H2O <=> myo-Inositol + Orthophosphate (R01187, EC 3.1.3.25). Catalysed by myo-inositol-1(or 4)-monophosphatase: 106152378.

Inositol phosphate metabolism, Ins(1,3,4)P3 => phytate (module M00132, partly present):
1) 1D-myo-Inositol 1,3,4-trisphosphate => 1D-myo-Inositol 1,3,4,6-tetrakisphosphate. ATP + 1D-myo-Inositol 1,3,4-trisphosphate <=> ADP + 1D-myo-Inositol 1,3,4,6-tetrakisphosphate (R03429, EC 2.7.1.159). Catalysed by inositol-1,3,4-trisphosphate 5/6-kinase / inositol-tetrakisphosphate 1-kinase: LOC106160604 (106160604), 106170393, LOC106171083 (106171083).
2) 1D-myo-Inositol 1,3,4,6-tetrakisphosphate => 1D-myo-Inositol 1,3,4,5,6-pentakisphosphate. ATP + 1D-myo-Inositol 1,3,4,6-tetrakisphosphate <=> ADP + 1D-myo-Inositol 1,3,4,5,6-pentakisphosphate (R03478, EC 2.7.1.140). Catalysed by inositol-polyphosphate multikinase: LOC106156040 (106156040).
3) 1D-myo-Inositol 1,3,4,5,6-pentakisphosphate => Phytic acid. Reaction R05202. No gene is listed for this step.

Further reactions:
* 1-Phosphatidyl-D-myo-inositol => Inositol 1-phosphate. 1-Phosphatidyl-D-myo-inositol + H2O <=> Inositol 1-phosphate + 1,2-Diacyl-sn-glycerol (R03332, EC 3.1.4.11). Catalysed by phosphatidylinositol phospholipase C, gamma-1: LOC106152397; phosphatidylinositol phospholipase C, delta: 106162304, 106170687; phosphatidylinositol phospholipase C, beta: 106156684, 106156685, 106161296, 106163140; phosphatidylinositol phospholipase C, epsilon: 106171793.
* Inositol 1-phosphate => myo-Inositol. Inositol 1-phosphate + H2O <=> myo-Inositol + Orthophosphate (R01185, EC 3.1.3.25). Catalysed by myo-inositol-1(or 4)-monophosphatase: 106152378.
* myo-Inositol <=> 2,4,6/3,5-Pentahydroxycyclohexanone. myo-Inositol + NAD+ <=> 2,4,6/3,5-Pentahydroxycyclohexanone + NADH + H+ (R01183, EC 1.1.1.18). Catalysed by myo-inositol 2-dehydrogenase / D-chiro-inositol 1-dehydrogenase: 106154129, 106163793, 106168261, 106175433.
* 3-Oxopropanoate => Acetyl-CoA. 3-Oxopropanoate + CoA + NAD+ <=> Acetyl-CoA + CO2 + NADH + H+ (R00705, EC 1.2.1.18, 1.2.1.27). Catalysed by malonate-semialdehyde dehydrogenase (acetylating) / methylmalonate-semialdehyde dehydrogenase: 106157712.
* 3-Oxopropanoate => Acetyl-CoA. 3-Oxopropanoate + CoA + NADP+ <=> Acetyl-CoA + CO2 + NADPH + H+ (R00706, EC 1.2.1.18). Catalysed by malonate-semialdehyde dehydrogenase (acetylating) / methylmalonate-semialdehyde dehydrogenase: 106157712.
* Glycerone phosphate => D-Glyceraldehyde 3-phosphate. D-Glyceraldehyde 3-phosphate <=> Glycerone phosphate (R01015, EC 5.3.1.1). Catalysed by triosephosphate isomerase (TIM): 106171859, 106171872.
* myo-Inositol => D-Glucuronate. myo-Inositol + Oxygen <=> D-Glucuronate + H2O (R01184, EC 1.13.99.1). Catalysed by inositol oxygenase: 106158263, 106158267, 106181078.
* myo-Inositol => 1-Phosphatidyl-D-myo-inositol. CDP-diacylglycerol + myo-Inositol <=> CMP + 1-Phosphatidyl-D-myo-inositol (R01802, EC 2.7.8.11). Catalysed by CDP-diacylglycerol--inositol 3-phosphatidyltransferase: 106156103, 106156106, 106171426, 106176087, 106176088.
* 1-Phosphatidyl-D-myo-inositol => 1-Phosphatidyl-1D-myo-inositol 3-phosphate. ATP + 1-Phosphatidyl-D-myo-inositol <=> ADP + 1-Phosphatidyl-1D-myo-inositol 3-phosphate (R03362, EC 2.7.1.137, 2.7.1.154). Catalysed by phosphatidylinositol 3-kinase: LOC106169742 (106169742); phosphatidylinositol-4-phosphate 3-kinase: 106172136.
* 1-Phosphatidyl-1D-myo-inositol 3-phosphate => 1-Phosphatidyl-D-myo-inositol. 1-Phosphatidyl-1D-myo-inositol 3-phosphate + H2O <=> 1-Phosphatidyl-D-myo-inositol + Orthophosphate (R03363, EC 3.1.3.67). Catalysed by phosphatidylinositol-3,4,5-trisphosphate 3-phosphatase and dual-specificity protein phosphatase PTEN: LOC106162681 (106162681).
* Phosphatidylinositol-3,4,5-trisphosphate => 1-Phosphatidyl-D-myo-inositol 4,5-bisphosphate. Phosphatidylinositol-3,4,5-trisphosphate + H2O <=> 1-Phosphatidyl-D-myo-inositol 4,5-bisphosphate + Orthophosphate (R04513, EC 3.1.3.67). Catalysed by phosphatidylinositol-3,4,5-trisphosphate 3-phosphatase and dual-specificity protein phosphatase PTEN: LOC106162681.
* 1-Phosphatidyl-D-myo-inositol 4,5-bisphosphate => 1-Phosphatidyl-1D-myo-inositol 4-phosphate. 1-Phosphatidyl-D-myo-inositol 4,5-bisphosphate + H2O <=> 1-Phosphatidyl-1D-myo-inositol 4-phosphate + Orthophosphate (R04404, EC 3.1.3.36). Catalysed by inositol polyphosphate 5-phosphatase INPP5B/F: 106153501, 106179771; inositol polyphosphate 5-phosphatase INPP5E: LOC106175147 (106175147); synaptojanin: LOC106156663 (106156663).
* 1-Phosphatidyl-1D-myo-inositol 4-phosphate => 1-Phosphatidyl-1D-myo-inositol 3,4-bisphosphate. ATP + 1-Phosphatidyl-1D-myo-inositol 4-phosphate <=> ADP + 1-Phosphatidyl-1D-myo-inositol 3,4-bisphosphate (R05795, EC 2.7.1.154). Catalysed by phosphatidylinositol-4-phosphate 3-kinase: 106172136.
* 1-Phosphatidyl-1D-myo-inositol 3,4-bisphosphate => 1-Phosphatidyl-1D-myo-inositol 3-phosphate. 1-Phosphatidyl-1D-myo-inositol 3,4-bisphosphate + H2O <=> 1-Phosphatidyl-1D-myo-inositol 3-phosphate + Orthophosphate (R07299, EC 3.1.3.66). Catalysed by inositol polyphosphate-4-phosphatase: 106161392, 106176116.
* 1-Phosphatidyl-1D-myo-inositol 3-phosphate => 1-Phosphatidyl-1D-myo-inositol 3,5-bisphosphate. ATP + 1-Phosphatidyl-1D-myo-inositol 3-phosphate <=> ADP + 1-Phosphatidyl-1D-myo-inositol 3,5-bisphosphate (R05802, EC 2.7.1.150). Catalysed by 1-phosphatidylinositol-3-phosphate 5-kinase: 106156254, 106156802.
* 1-Phosphatidyl-1D-myo-inositol 3,5-bisphosphate => 1-Phosphatidyl-1D-myo-inositol 5-phosphate. 1-Phosphatidyl-1D-myo-inositol 3,5-bisphosphate + H2O <=> 1-Phosphatidyl-1D-myo-inositol 5-phosphate + Orthophosphate (R10928, EC 3.1.3.95). Catalysed by myotubularin-related protein 3/4: 106174900; myotubularin-related protein 6/7/8: 106150633, 106154421; myotubularin-related protein 14: 106152589, LOC106178913 (106178913).
* 1-Phosphatidyl-1D-myo-inositol 5-phosphate => 1-Phosphatidyl-D-myo-inositol 4,5-bisphosphate. ATP + 1-Phosphatidyl-1D-myo-inositol 5-phosphate <=> ADP + 1-Phosphatidyl-D-myo-inositol 4,5-bisphosphate (R05803, EC 2.7.1.149). Catalysed by 1-phosphatidylinositol-5-phosphate 4-kinase: LOC106157564 (106157564).
* 1-Phosphatidyl-D-myo-inositol 4,5-bisphosphate => Phosphatidylinositol-3,4,5-trisphosphate. ATP + 1-Phosphatidyl-D-myo-inositol 4,5-bisphosphate <=> ADP + Phosphatidylinositol-3,4,5-trisphosphate (R04545, EC 2.7.1.153). Catalysed by phosphatidylinositol-4,5-bisphosphate 3-kinase catalytic subunit alpha/beta/delta: 106159657, 106159659, 106161512, 106161530.
* Phosphatidylinositol-3,4,5-trisphosphate => 1-Phosphatidyl-1D-myo-inositol 3,4-bisphosphate. Phosphatidylinositol-3,4,5-trisphosphate + H2O <=> 1-Phosphatidyl-1D-myo-inositol 3,4-bisphosphate + Orthophosphate (R09827, EC 3.1.3.36, 3.1.3.86). Catalysed by inositol polyphosphate 5-phosphatase INPP5B/F: 106153501, 106179771; phosphatidylinositol-3,4,5-trisphosphate 5-phosphatase 2: LOC106158330 (106158330); inositol polyphosphate 5-phosphatase INPP5E: LOC106175147; synaptojanin: LOC106156663.
* 1-Phosphatidyl-1D-myo-inositol 3,5-bisphosphate => 1-Phosphatidyl-1D-myo-inositol 3-phosphate. 1-Phosphatidyl-1D-myo-inositol 3,5-bisphosphate + H2O <=> 1-Phosphatidyl-1D-myo-inositol 3-phosphate + Orthophosphate (R12124, EC 3.1.3.-). Catalysed by phosphatidylinositol 3,5-bisphosphate 5-phosphatase: 106170207.
* 1-Phosphatidyl-1D-myo-inositol 4-phosphate => 1-Phosphatidyl-D-myo-inositol. 1-Phosphatidyl-1D-myo-inositol 4-phosphate + H2O <=> 1-Phosphatidyl-D-myo-inositol + Orthophosphate (R11680, EC 3.1.3.-). Catalysed by phosphatidylinositol 4-phosphatase: LOC106157548 (106157548), 106161455; phosphatidylinositol 4-phosphatase: 106166443, 112042137.
* D-myo-Inositol 1,4,5-trisphosphate => 1D-myo-Inositol 1,4-bisphosphate. D-myo-Inositol 1,4,5-trisphosphate + H2O <=> 1D-myo-Inositol 1,4-bisphosphate + Orthophosphate (R03394, EC 3.1.3.56). Catalysed by inositol polyphosphate 5-phosphatase INPP5A: 106179883; inositol polyphosphate 5-phosphatase INPP5J/K: 106168966.
* 1D-myo-Inositol 1,4-bisphosphate => myo-Inositol 4-phosphate. 1D-myo-Inositol 1,4-bisphosphate + H2O <=> myo-Inositol 4-phosphate + Orthophosphate (R03393, EC 3.1.3.57). Catalysed by inositol polyphosphate 1-phosphatase: 106157083, 106159956, 106160005.
* myo-Inositol 4-phosphate => myo-Inositol. myo-Inositol 4-phosphate + H2O <=> myo-Inositol + Orthophosphate (R01186, EC 3.1.3.25). Catalysed by myo-inositol-1(or 4)-monophosphatase: 106152378.
* D-myo-Inositol 1,4,5-trisphosphate => 1D-myo-Inositol 1,4,5,6-tetrakisphosphate. ATP + D-myo-Inositol 1,4,5-trisphosphate <=> ADP + 1D-myo-Inositol 1,4,5,6-tetrakisphosphate (R05800, EC 2.7.1.151). Catalysed by inositol-polyphosphate multikinase: LOC106156040.
* 1D-myo-Inositol 1,4,5,6-tetrakisphosphate => 1D-myo-Inositol 1,3,4,5,6-pentakisphosphate. ATP + 1D-myo-Inositol 1,4,5,6-tetrakisphosphate <=> ADP + 1D-myo-Inositol 1,3,4,5,6-pentakisphosphate (R05801, EC 2.7.1.151). Catalysed by inositol-polyphosphate multikinase: LOC106156040.
* 1D-myo-Inositol 1,3,4,5-tetrakisphosphate => D-myo-Inositol 1,4,5-trisphosphate. 1D-myo-Inositol 1,3,4,5-tetrakisphosphate + H2O <=> D-myo-Inositol 1,4,5-trisphosphate + Orthophosphate (R03434, EC 3.1.3.62). Catalysed by multiple inositol-polyphosphate phosphatase / 2,3-bisphosphoglycerate 3-phosphatase: 106153933, LOC106159043 (106159043), LOC106165742 (106165742), LOC106170756 (106170756), LOC106178973 (106178973).
* 1D-myo-Inositol 1,3,4-trisphosphate => 1D-myo-Inositol 1,3,4,5-tetrakisphosphate. ATP + 1D-myo-Inositol 1,3,4-trisphosphate <=> ADP + 1D-myo-Inositol 1,3,4,5-tetrakisphosphate (R03428, EC 2.7.1.159). Catalysed by inositol-1,3,4-trisphosphate 5/6-kinase / inositol-tetrakisphosphate 1-kinase: LOC106160604, 106170393, LOC106171083.
* Phytic acid => 1-Diphosinositol pentakisphosphate. ATP + Phytic acid <=> ADP + 1-Diphosinositol pentakisphosphate (R05799, EC 2.7.4.24). Catalysed by inositol-hexakisphosphate/diphosphoinositol-pentakisphosphate 1-kinase: 106156246.
* 1-Diphosinositol pentakisphosphate => 1D-myo-Inositol 1,5-bis(diphosphate) 2,3,4,6-tetrakisphosphate. ATP + 1-Diphosinositol pentakisphosphate <=> ADP + 1D-myo-Inositol 1,5-bis(diphosphate) 2,3,4,6-tetrakisphosphate (R10548, EC 2.7.4.21). Catalysed by inositol-hexakisphosphate 5-kinase: 106180128.
* Phytic acid => 5-PP-InsP5. ATP + Phytic acid <=> ADP + 5-PP-InsP5 (R09087, EC 2.7.4.21). Catalysed by inositol-hexakisphosphate 5-kinase: 106180128.
* 5-PP-InsP5 => 1D-myo-Inositol 1,5-bis(diphosphate) 2,3,4,6-tetrakisphosphate. ATP + 5-PP-InsP5 <=> ADP + 1D-myo-Inositol 1,5-bis(diphosphate) 2,3,4,6-tetrakisphosphate (R08964, EC 2.7.4.24). Catalysed by inositol-hexakisphosphate/diphosphoinositol-pentakisphosphate 1-kinase: 106156246.
* 1D-myo-Inositol 3,4,5,6-tetrakisphosphate <=> 1D-myo-Inositol 1,3,4,5,6-pentakisphosphate. ATP + 1D-myo-Inositol 3,4,5,6-tetrakisphosphate <=> ADP + 1D-myo-Inositol 1,3,4,5,6-pentakisphosphate (R03479, EC 2.7.1.134). Catalysed by inositol-1,3,4-trisphosphate 5/6-kinase / inositol-tetrakisphosphate 1-kinase: LOC106160604, 106170393, LOC106171083.
* D-Glucose 6-phosphate <=> 1D-myo-Inositol 3-phosphate (R07324, EC 5.5.1.4). Catalysed by myo-inositol-1-phosphate synthase: LOC106152236 (106152236), 106165900.
* 1D-chiro-Inositol <=> 1-Keto-D-chiro-inositol. 1D-chiro-Inositol + NAD+ <=> 1-Keto-D-chiro-inositol + NADH + H+ (R09951, EC 1.1.1.369). Catalysed by myo-inositol 2-dehydrogenase / D-chiro-inositol 1-dehydrogenase: 106154129, 106163793, 106168261, 106175433.

Modules complete in this genome:
* Inositol phosphate metabolism, PI=> PIP2 => Ins(1,4,5)P3 => Ins(1,3,4,5)P4 (M00130)
* Inositol phosphate metabolism, Ins(1,3,4,5)P4 => Ins(1,3,4)P3 => myo-inositol (M00131)
